# Mismatch repair - Salmonella sp. SSDFZ69
KEGG pathway salz03430
Organism: Salmonella sp. SSDFZ69 (Prokaryotes > Bacteria > Enterobacteria > Salmonella)
Projected from a reference pathway through KEGG orthologs, so not all of it need apply to this organism.
Class: Genetic Information Processing > Replication and repair

DNA mismatch repair (MMR) is a highly conserved biological pathway that plays a key role in maintaining genomic stability. MMR corrects DNA mismatches generated during DNA replication, thereby preventing mutations from becoming permanent in dividing cells. MMR also suppresses homologous recombination and was recently shown to play a role in DNA damage signaling. Defects in MMR are associated with genome-wide instability, predisposition to certain types of cancer including HNPCC, resistance to certain chemotherapeutic agents, and abnormalities in meiosis and sterility in mammalian systems. The Escherichia coli MMR pathway has been extensively studied and is well characterized. In E. coli, the mismatch-activated MutS-MutL-ATP complex licenses MutH to incise the nearest unmethylated GATC sequence. UvrD and an exonuclease generate a gap. This gap is filled by pol III and DNA ligase. The GATC sites are then methylated by Dam. Several human MMR proteins have been identified based on their homology to E. coli MMR proteins. These include human homologs of MutS and MutL. Although E. coli MutS and MutL proteins are homodimers, human MutS and MutL homologs are heterodimers. The role of hemimethylated dGATC sites as a signal for strand discrimination is not conserved from E. coli to human. Human MMR is presumed to be nick-directed in vivo, and is thought to discriminate daughter and template strands using a strand-specific nick.

## Genes
mutS (EOS98_04950): DNA mismatch repair protein MutS [K03555]
mutL (EOS98_20450): DNA mismatch repair endonuclease MutL [K03572]
mutH (EOS98_04400): DNA mismatch repair endonuclease MutH [K03573]
EOS98_22580: DNA helicase II [K03657; EC 5.6.2.4]
EOS98_08670: exodeoxyribonuclease I [K01141; EC 3.1.11.1]
EOS98_06390: exodeoxyribonuclease VII large subunit [K03601; EC 3.1.11.6]
EOS98_16990: exodeoxyribonuclease VII small subunit [K03602; EC 3.1.11.6]
EOS98_09720: exodeoxyribonuclease X [K10857; EC 3.1.11.-]
recJ (EOS98_04200): single-stranded-DNA-specific exonuclease RecJ [K07462; EC 3.1.-.-]
EOS98_21040: single-stranded DNA-binding protein SSB1 [K03111]
EOS98_18050: DNA polymerase III subunit alpha [K02337; EC 2.7.7.7]
EOS98_00010: DNA polymerase III subunit beta [K02338; EC 2.7.7.7]
EOS98_16680: DNA polymerase III subunit gamma/tau [K02343; EC 2.7.7.7]
EOS98_15890: DNA polymerase III subunit delta [K02340; EC 2.7.7.7]
EOS98_13545: DNA polymerase III subunit delta' [K02341; EC 2.7.7.7]
EOS98_17885: DNA polymerase III subunit epsilon [K02342; EC 2.7.7.7]
EOS98_09730: DNA polymerase III subunit theta [K02345; EC 2.7.7.7]
EOS98_19845: DNA polymerase III subunit chi [K02339; EC 2.7.7.7]
EOS98_19465: DNA polymerase III subunit psi [K02344; EC 2.7.7.7]
ligB (EOS98_00530): NAD-dependent DNA ligase LigB [K01972; EC 6.5.1.2]
ligA (EOS98_06830): NAD-dependent DNA ligase LigA [K01972; EC 6.5.1.2]
EOS98_01860: adenine-specific DNA-methyltransferase [K06223; EC 2.1.1.72]
EOS98_24300: Dam family site-specific DNA-(adenine-N6)-methyltransferase [K06223; EC 2.1.1.72]
